Gut microbiome atlas model msp_0718: Propanoate metabolism
Organism: unclassified Rhodospirillales (metagenomic species pangenome msp_0718)
7 reactions.
The model file names no subsystems; reactions are grouped by the subsystem or pathway that their identifiers have in BiGG, VMH, KEGG or MetaCyc, so a group may be only a fragment of its pathway.

- NADH + H+ + 2-Oxobutyrate → NAD + 2-Hydroxybutyrate in the cytosol. 2-Hydroxybutyrate:NAD+ oxidoreductase (EC 1.1.1.27), no gene assigned.
- Acetate + Acetoacetyl-CoA ⇌ Acetyl-CoA + Acetoacetate in the cytosol. Acetoacetyl-CoA:acetate CoA-transferase (EC 2.8.3.8), no gene assigned.
- NADPH + H+ + 2-Oxopropanal → NADP + Acetol in the cytosol. aldose reductase (methylglyoxal) (EC 1.1.1.-), no gene assigned.
- Methylisocitrate ⇌ H2O + cis-2-Methylaconitate in the cytosol. (2S,3R)-3-Hydroxybutane-1,2,3-tricarboxylate hydro-lyase (EC 4.2.1.99), no gene assigned.
- CoA + 2-Oxobutyrate + 2 Oxidizedferredoxin ⇌ CO2 + 2 H+ + Propionyl-CoA + 2 Reducedferredoxin in the cytosol. 2-oxobutanoate:ferredoxin 2-oxidoreductase (CoA-propanoylating) (EC 1.2.7.1, 1.2.7.2), no gene assigned.
- Phosphate + H+ + Propionyl-CoA ⇌ CoA + Propionyl phosphate in the cytosol. acetyl-CoA:phosphate acetyltransferase (EC 2.3.1.8), no gene assigned.
- ADP + Propionyl phosphate → ATP + H+ + Propionate in the cytosol. ATP:acetate phosphotransferase (EC 2.7.2.1, 2.7.2.15), no gene assigned.